microRNA family: miR-217-5p (seed ACUGCAU)
Species: Gallus gallus
Database: TargetScanHuman 8.0
Description: Members: gga-miR-217-5p UACUGCAUCAGGAACUGAUUGGAU
Method: default predictions from seed matches in 3' UTRs; a lower score predicts stronger repression; sites lie in this species' sequence aligned to the human 3' UTR, and genes are matched by the human symbol

Cumulative weighted context++ score -0.4 or lower (19):
ANLN COL8A1 DACH1 DACH2 EPN2 GMPS KPNA4 LRRTM3 MIER3 MTF1 PPP4R2 SFPQ SH3PXD2A SLC39A10 SPOPL SUFU TDG TM9SF3 YWHAH

Score from -0.4 to -0.2 (76):
CDY2A, EPHA7, MAF, CHN2, LHX1, YWHAG, FBXO11, DLGAP2, ITGBL1, RFX7, CORO1C, NPAS3, TRIM71, ADSS2, KCNH5, SLC6A1, HNF1B, DKK4, FAM60A, ELMOD1, ANO3, NT5C1B, VAT1L, AEBP2, LUC7L3,
SPIN1, CDYL2, PPP1R3A, IL6ST, HNRNPA2B1, GOLGA1, DNAJC5, CHST11, SUMO2, HSPA9, PLCL1, MRS2, RBFOX1, ADGRB3, EIF3J, ZNF711, MPPED2, NEUROD1, ZNF385D, NLGN4, NT5C1B-RDH14, ANKRD44, FGFR2, TMSB4X, DMRT2,
ERN1, LRP6, PCDH8, KLHL29, RIMS2, GABBR2, MAPK3, FBN2, RAPGEF6, C5orf15, WAPL, CNOT4, RUNX2, TCF7L2, PALM2AKAP2, GMFB, RNF150, MCTP1, HOMER2, BTG1, DYRK1A, STOX2, TMSB4B, PICALM, DCP2,
CLASP2

Score weaker than -0.2, or not scored (134):
- NCOA7 (nuclear receptor coactivator 7)
- NOVA1 (NOVA alternative splicing regulator 1)
- RILPL1 (Rab interacting lysosomal protein like 1)
- UBL3 (ubiquitin like 3)
- SIK1 (salt inducible kinase 1)
- YWHAZ (tyrosine 3-monooxygenase/tryptophan 5-monooxygenase activation protein zeta)
- ROBO2 (roundabout guidance receptor 2)
- SENP6 (SUMO1/sentrin specific peptidase 6)
- SEPTIN11 (septin 11)
- GPM6A (glycoprotein M6A)
- ROBO1 (roundabout guidance receptor 1)
- ATG7 (autophagy related 7)
- ANK3 (ankyrin 3)
- PPM1E (protein phosphatase, Mg2+/Mn2+ dependent 1E)
- ACVR2B (activin A receptor type 2B)
- HSPH1 (heat shock protein family H (Hsp110) member 1)
- REEP5 (receptor accessory protein 5)
- NF1 (neurofibromin 1)
- DOCK4 (dedicator of cytokinesis 4)
- STRBP (spermatid perinuclear RNA binding protein)
- SCAF8 (SR-related CTD associated factor 8)
- NUP88 (nucleoporin 88)
- LRRC40 (leucine rich repeat containing 40)
- STAU2 (staufen double-stranded RNA binding protein 2)
- GNB4 (G protein subunit beta 4)
- BNIP3L (BCL2 interacting protein 3 like)
- SUZ12 (SUZ12 polycomb repressive complex 2 subunit)
- TCF12 (transcription factor 12)
- MED13 (mediator complex subunit 13)
- KCNB1 (potassium voltage-gated channel subfamily B member 1)
- EIF5B (eukaryotic translation initiation factor 5B)
- NAA30 (N(alpha)-acetyltransferase 30, NatC catalytic subunit)
- GOLIM4 (golgi integral membrane protein 4)
- NIPBL (NIPBL cohesin loading factor)
- G3BP2 (G3BP stress granule assembly factor 2)
- ZNF516 (zinc finger protein 516)
- KCNA3 (potassium voltage-gated channel subfamily A member 3)
- DYNLL2 (dynein light chain LC8-type 2)
- SCN2A (sodium voltage-gated channel alpha subunit 2)
- QKI (QKI, KH domain containing RNA binding)
- USP7 (ubiquitin specific peptidase 7)
- ATP5J2-PTCD1
- ASAP2 (ArfGAP with SH3 domain, ankyrin repeat and PH domain 2)
- YTHDC1 (YTH domain containing 1)
- SRGAP1 (SLIT-ROBO Rho GTPase activating protein 1)
- PKP4 (plakophilin 4)
- CCNT2 (cyclin T2)
- SHOX (short stature homeobox)
- HIST1H2BF
- USP47 (ubiquitin specific peptidase 47)
- USP38 (ubiquitin specific peptidase 38)
- XKR4 (XK related 4)
- TOMM20 (translocase of outer mitochondrial membrane 20)
- NCAM1 (neural cell adhesion molecule 1)
- USP15 (ubiquitin specific peptidase 15)
- FOXP1 (forkhead box P1)
- AKAIN1 (A-kinase anchor inhibitor 1)
- PRPF38B (pre-mRNA processing factor 38B)
- CELF2 (CUGBP Elav-like family member 2)
- PPARGC1A (PPARG coactivator 1 alpha)
- AFF3 (AF4/FMR2 family member 3)
- DST (dystonin)
- EIF4E (eukaryotic translation initiation factor 4E)
- BRD10 (bromodomain containing 10)
- FXR1 (FMR1 autosomal homolog 1)
- PHF1
- JADE2 (jade family PHD finger 2)
- HHIP (hedgehog interacting protein)
- PROX1 (prospero homeobox 1)
- SLC23A2 (solute carrier family 23 member 2)
- ATP8A1 (ATPase phospholipid transporting 8A1)
- GAB1 (GRB2 associated binding protein 1)
- LCOR (ligand dependent nuclear receptor corepressor)
- ASXL3 (additional sex combs like 3, transcriptional regulator)
- PDCD6IP (programmed cell death 6 interacting protein)
- RBM38 (RNA binding motif protein 38)
- LIN54 (lin-54 DREAM MuvB core complex component)
- NTPCR (nucleoside-triphosphatase, cancer-related)
- RAP1B (RAP1B, member of RAS oncogene family)
- AGFG1 (ArfGAP with FG repeats 1)
- DYNC1LI2 (dynein cytoplasmic 1 light intermediate chain 2)
- DAB1 (DAB1, reelin adaptor protein)
- ATP1B1 (ATPase Na+/K+ transporting subunit beta 1)
- JMJD1C (jumonji domain containing 1C)
- RBM23 (RNA binding motif protein 23)
- YAF2 (YY1 associated factor 2)
- EPC1 (enhancer of polycomb homolog 1)
- PKNOX1 (PBX/knotted 1 homeobox 1)
- BCL11B (BCL11 transcription factor B)
- ZIC1 (Zic family member 1)
- EIF4A2 (eukaryotic translation initiation factor 4A2)
- APBA2 (amyloid beta precursor protein binding family A member 2)
- GAL3ST4 (galactose-3-O-sulfotransferase 4)
- CSGALNACT2 (chondroitin sulfate N-acetylgalactosaminyltransferase 2)
- PPM1D (protein phosphatase, Mg2+/Mn2+ dependent 1D)
- EEA1 (early endosome antigen 1)
- ARHGAP33 (Rho GTPase activating protein 33)
- FRMD5 (FERM domain containing 5)
- NLGN1 (neuroligin 1)
- MSH6 (mutS homolog 6)
- HMGN2P46 (high mobility group nucleosomal binding domain 2 pseudogene 46)
- INHBA (inhibin beta A subunit)
- SOX6 (SRY-box 6)
- ONECUT2 (one cut homeobox 2)
- PMPCB (peptidase, mitochondrial processing subunit beta)
- MEIS1 (Meis homeobox 1)
- HMGCR (3-hydroxy-3-methylglutaryl-CoA reductase)
- TTC28 (tetratricopeptide repeat domain 28)
- ESCO1 (establishment of sister chromatid cohesion N-acetyltransferase 1)
- BCL9L (BCL9 like)
- CALD1 (caldesmon 1)
- VSNL1 (visinin like 1)
- RUNX1 (runt-related transcription factor 1)
- ARID2 (AT-rich interaction domain 2)
- KRAS (KRAS proto-oncogene, GTPase)
- ZSWIM6 (zinc finger SWIM-type containing 6)
- KLF12 (Kruppel-like factor 12)
- SOX11 (SRY-box 11)
- NFATC1 (nuclear factor of activated T-cells 1)
- HIPK3 (homeodomain interacting protein kinase 3)
- GRIK2 (glutamate ionotropic receptor kainate type subunit 2)
- ESRRG (estrogen related receptor gamma)
- CRTAP (cartilage associated protein)
- RTF1 (RTF1 homolog, Paf1/RNA polymerase II complex component)
- PTCD1 (pentatricopeptide repeat domain 1)
- ATRNL1 (attractin like 1)
- YWHAB (tyrosine 3-monooxygenase/tryptophan 5-monooxygenase activation protein beta)
- ARID1A (AT-rich interaction domain 1A)
- FOXG1 (forkhead box G1)
- ARHGAP12 (Rho GTPase activating protein 12)
- ZNRF2 (zinc and ring finger 2)
- PDS5B (PDS5 cohesin associated factor B)
- SATB1 (SATB homeobox 1)
- ATAD2B (ATPase family, AAA domain containing 2B)
